Organism: Gordonia oryzae. Proteins placed by automatic annotation (unreviewed entries).

Sub-pathway: XMP from IMP
Step 1 of 1: IMP dehydrogenase (EC 1.1.1.205). Genes: guaB (EF294_05110, A0A3N4GQM0)
  IMP + NAD(+) + H2O = XMP + NADH + H(+) [RHEA:11708]

Pathway: XMP biosynthesis via de novo pathway (purine metabolism) in Gordonia oryzae.
